Organism: Phyllostachys edulis
Source: MapMan bin assignment (PLAZA 5.0)

Subgroup 1 (5):
PH02Gene29514, PH02Gene09660, PH02Gene44410, PH02Gene21616, PH02Gene00840

Subgroup 2 (1):
PH02Gene08140

MapMan bin: External stimuli response > pathogen > defense mechanisms > defensin activities
Identifier: 26.9.3.2
Parent bin: External stimuli response > pathogen > defense mechanisms
Child terms with annotated genes: External stimuli response > pathogen > defense mechanisms > defensin activities > defensin (PDF2) (5); External stimuli response > pathogen > defense mechanisms > defensin activities > defensin (PDF3) (1)
